Coenzyme A biosynthesis in Halocalculus aciditolerans

Class: Cofactor biosynthesis. Proteins placed by automatic annotation (unreviewed entries).

Sub-pathway: CoA from (R)-pantothenate
Step 3 of 5: phosphopantothenoylcysteine decarboxylase (EC 4.1.1.36); phosphopantothenate--cysteine ligase (CTP) (EC 6.3.2.5). Genes: coaBC (GCM10009039_17830, A0A830FM68)
  N-[(R)-4-phosphopantothenoyl]-L-cysteine + H(+) = (R)-4'-phosphopantetheine + CO2 [RHEA:16793]
  (R)-4'-phosphopantothenate + L-cysteine + CTP = N-[(R)-4-phosphopantothenoyl]-L-cysteine + CMP + diphosphate + H(+) [RHEA:19397]
Step 4 of 5: pantetheine-phosphate adenylyltransferase (EC 2.7.7.3). Genes: coaD (GCM10009039_10970, A0A830FGV5)
  (R)-4'-phosphopantetheine + ATP + H(+) = 3'-dephospho-CoA + diphosphate [RHEA:19801]

Not placed at a step:
Member: 3-methyl-2-oxobutanoate hydroxymethyltransferase (EC 2.1.2.11). Genes: panB (GCM10009039_09530, A0A830FJN8)
  (6R)-5,10-methylene-5,6,7,8-tetrahydrofolate + 3-methyl-2-oxobutanoate + H2O = 2-dehydropantoate + (6S)-5,6,7,8-tetrahydrofolate [RHEA:11824]
Member: 2-dehydropantoate 2-reductase (EC 1.1.1.169). Genes: GCM10009039_15740 (A0A830FBF2)
  (R)-pantoate + NADP(+) = 2-dehydropantoate + NADPH + H(+) [RHEA:16233]
  (R)-pantoate + NAD(+) = 2-dehydropantoate + NADH + H(+) [RHEA:61292]
Member: aspartate 1-decarboxylase (EC 4.1.1.11). Genes: mfnA (GCM10009039_31220, A0A830FAP0)
  L-aspartate + H(+) = beta-alanine + CO2 [RHEA:19497]
Member: 4-phosphopantoate--beta-alanine ligase (EC 6.3.2.36). Genes: GCM10009039_30750 (A0A830FMJ0)
  (R)-4-phosphopantoate + beta-alanine + ATP = (R)-4'-phosphopantothenate + AMP + diphosphate + H(+) [RHEA:27930]
Member: pantoate kinase (EC 2.7.1.169). Genes: GCM10009039_32660 (A0A830FNZ3)
  (R)-pantoate + ATP = (R)-4-phosphopantoate + ADP + H(+) [RHEA:28246]
Member: GTP-dependent dephospho-CoA kinase (EC 2.7.1.237). Genes: GCM10009039_04570 (A0A830FF83)
  3'-dephospho-CoA + GTP = GDP + CoA + H(+) [RHEA:61156]
Member: 2-dehydropantoate 2-reductase (EC 1.1.1.169). Genes: GCM10009039_09320 (A0A830F436)
  (R)-pantoate + NAD(+) = 2-dehydropantoate + NADH + H(+) [RHEA:61292]
  (R)-pantoate + NADP(+) = 2-dehydropantoate + NADPH + H(+) [RHEA:16233]
